Organism: Zea mays
Source: MapMan bin assignment (MapMan store resource 537)

Subunit alpha (3):
LOC100192909, LOC100384351, LOC100502115

Subunit beta2 (5):
- LOC100216577 (uncharacterized LOC100216577)
- LOC100383405 (putative coatomer beta subunit family protein)
- LOC100383977 (uncharacterized LOC100383977)
- LOC103638095 (coatomer subunit beta'-1)
- LOC103654814 (coatomer subunit beta'-2-like)

Subunit epsilon (10):
- LOC100194321 (Coatomer subunit epsilon-2)
- LOC103631241 (coatomer subunit epsilon-2)
- LOC103645648 (coatomer subunit epsilon-1)
- LOC103649512 (rRNA biogenesis protein RRP36)
- LOC103650709 (coatomer subunit epsilon-1)
- LOC103655755 (coatomer subunit epsilon-1)
- LOC541811 (coatomer protein 2)
- Zm00001d010046
- Zm00001d016183
- Zm00001d041399

Cargo adaptor F-subcomplex (11):
LOC541628, LOC100384840, LOC100274110, LOC100194138, LOC100383446, LOC100279780, LOC100193726, LOC541810, LOC100283010, LOC542595, LOC100384159

MapMan bin: Vesicle trafficking > retrograde trafficking > Coat protein I (COPI) coatomer machinery > coat protein complex
Identifier: 22.2.1.1
Parent bin: Vesicle trafficking > retrograde trafficking > Coat protein I (COPI) coatomer machinery
Child terms with annotated genes: Vesicle trafficking > retrograde trafficking > Coat protein I (COPI) coatomer machinery > coat protein complex > subunit alpha (3); Vesicle trafficking > retrograde trafficking > Coat protein I (COPI) coatomer machinery > coat protein complex > subunit beta2 (5); Vesicle trafficking > retrograde trafficking > Coat protein I (COPI) coatomer machinery > coat protein complex > subunit epsilon (10); Vesicle trafficking > retrograde trafficking > Coat protein I (COPI) coatomer machinery > coat protein complex > cargo adaptor F-subcomplex (11)
